MapMan bin: RNA biosynthesis > RNA polymerase II-dependent transcription > transcription co-activation > SAGA complex > HAT histone acetyltransferase module > component SGF29
Species: Utricularia gibba
Database: MapMan bin assignment (PLAZA 5.0)
Identifier: 15.3.4.3.1.4
Parent bin: RNA biosynthesis > RNA polymerase II-dependent transcription > transcription co-activation > SAGA complex > HAT histone acetyltransferase module

Genes assigned to this bin (2):
- unitig_748.g6979
- unitig_0.g1597
